A KEGG organism pathway
Organism: Adlercreutzia equolifaciens (Prokaryotes > Bacteria > Actinomycetota > Adlercreutzia)
The steps and any description are KEGG's general ones. This genome's genes are matched to them by orthology.

Reaction sequence 1
Step 1: 3-Phospho-D-glycerate => 3-Phosphonooxypyruvate. 3-Phospho-D-glycerate + NAD+ <=> 3-Phosphonooxypyruvate + NADH + H+ (R01513, EC 1.1.1.95). Catalysed by D-3-phosphoglycerate dehydrogenase / 2-oxoglutarate reductase: AEQU_0546, AEQU_0927, AEQU_1862.
Step 2: 3-Phosphonooxypyruvate => O-Phospho-L-serine. O-Phospho-L-serine + 2-Oxoglutarate <=> 3-Phosphonooxypyruvate + L-Glutamate (R04173, EC 2.6.1.52). Catalysed by phosphoserine aminotransferase: AEQU_0926.
Step 3: O-Phospho-L-serine => L-Serine. O-Phospho-L-serine + H2O <=> L-Serine + Orthophosphate (R00582, EC 3.1.3.3). Catalysed by phosphoserine / homoserine phosphotransferase: AEQU_0435.

Further reactions
Glycine => L-Serine. 5,10-Methylenetetrahydrofolate + Glycine + H2O <=> Tetrahydrofolate + L-Serine (R00945, EC 2.1.2.1). Catalysed by glycine hydroxymethyltransferase: AEQU_0735.
2-Phospho-D-glycerate <=> Phosphoenolpyruvate. 2-Phospho-D-glycerate <=> Phosphoenolpyruvate + H2O (R00658, EC 4.2.1.11). Catalysed by enolase 1/2/3: AEQU_1554.
Acetate <=> Acetyl phosphate. ATP + Acetate <=> ADP + Acetyl phosphate (R00315, EC 2.7.2.1). Catalysed by acetate kinase: AEQU_0260, AEQU_0997.
Acetyl phosphate <=> Acetyl-CoA. Acetyl-CoA + Orthophosphate <=> CoA + Acetyl phosphate (R00230, EC 2.3.1.8). Catalysed by phosphate acetyltransferase: AEQU_1000.
Acetate <=> Acetyl-CoA. ATP + Acetate + CoA <=> AMP + Diphosphate + Acetyl-CoA (R00235, EC 6.2.1.1). Catalysed by acetyl-CoA synthetase: AEQU_1111, AEQU_1118.
Glycerone phosphate <=> D-Fructose 1,6-bisphosphate. D-Fructose 1,6-bisphosphate <=> Glycerone phosphate + D-Glyceraldehyde 3-phosphate (R01068, EC 4.1.2.13). Catalysed by fructose-bisphosphate aldolase / 6-deoxy-5-ketofructose 1-phosphate synthase: AEQU_1983.
D-Fructose 1,6-bisphosphate => D-Fructose 6-phosphate. D-Fructose 1,6-bisphosphate + H2O <=> D-Fructose 6-phosphate + Orthophosphate (R00762, EC 3.1.3.11). Catalysed by fructose-1,6-bisphosphatase III: AEQU_1721.
L-Serine => 5,10-Methylenetetrahydromethanopterin. L-Serine + 5,6,7,8-Tetrahydromethanopterin <=> 5,10-Methylenetetrahydromethanopterin + Glycine + H2O (R09099, EC 2.1.2.1). Catalysed by glycine hydroxymethyltransferase: AEQU_0735.
2-Phospho-D-glycerate <=> 3-Phospho-D-glycerate (R01518, EC 5.4.2.12). Catalysed by 2,3-bisphosphoglycerate-independent phosphoglycerate mutase: AEQU_0978.
Formate => CO2. Formate + NAD+ <=> H+ + CO2 + NADH (R00519, EC 1.17.1.9). Catalysed by formate dehydrogenase major subunit: AEQU_0415; formate dehydrogenase iron-sulfur subunit: AEQU_0416.
CO2 => Formate. CO2 + Hydrogen <=> Formate (R12754, EC 1.17.98.5). Catalysed by formate dehydrogenase (hydrogenase) / hydrogen-dependent carbon dioxide reductase: AEQU_0303.
Acetyl-CoA => Pyruvate. 2 Reduced ferredoxin + Acetyl-CoA + CO2 + 2 H+ <=> 2 Oxidized ferredoxin + Pyruvate + CoA (R01196, EC 1.2.7.1). Catalysed by pyruvate ferredoxin oxidoreductase alpha subunit: AEQU_0768; pyruvate ferredoxin oxidoreductase beta subunit: AEQU_0769; pyruvate ferredoxin oxidoreductase delta subunit: AEQU_0767; pyruvate ferredoxin oxidoreductase gamma subunit: AEQU_0766.

Name of this pathway: Methane metabolism - Adlercreutzia equolifaciens
KEGG pathway aeq00680
Class: Metabolism > Energy metabolism

Modules complete in this genome
Serine biosynthesis, glycerate-3P => serine (M00020)
